# Carbohydrate metabolism > nucleotide sugar biosynthesis > UDP-N-acetylglucosamine biosynthesis > de novo biosynthesis > glucosamine 6-phosphate N-acetyltransferase

Organism: Anthoceros agrestis
Source: MapMan bin assignment (PLAZA 5.0)

Genes assigned to this bin (2):
- AagrBONN_evm.TU.Sc2ySwM_362.2223
- AagrBONN_evm.TU.Sc2ySwM_344.341

Identifier: 3.13.9.1.2
Parent bin: Carbohydrate metabolism > nucleotide sugar biosynthesis > UDP-N-acetylglucosamine biosynthesis > de novo biosynthesis
